NAD(+) biosynthesis in Acetobacter aceti

Class: Cofactor biosynthesis. Proteins placed by automatic annotation (unreviewed entries).

Sub-pathway: iminoaspartate from L-aspartate (dehydrogenase route)
Step 1 of 1: aspartate dehydrogenase (EC 1.4.1.21). Genes: nadX (A0U92_13860, A0A1U9KIT9)
  L-aspartate + NAD(+) + H2O = oxaloacetate + NH4(+) + NADH + H(+) [RHEA:11788]
  L-aspartate + NADP(+) + H2O = oxaloacetate + NH4(+) + NADPH + H(+) [RHEA:11784]

Sub-pathway: iminoaspartate from L-aspartate (oxidase route)
Step 1 of 1: L-aspartate oxidase (EC 1.4.3.16). Genes: A0U92_08635 (A0A1U9KGA0)
  L-aspartate + O2 = iminosuccinate + H2O2 [RHEA:25876]

Sub-pathway: quinolinate from iminoaspartate
Step 1 of 1: quinolinate synthase (EC 2.5.1.72). Genes: nadA (A0U92_06060, A0A1U9KKK7)
  iminosuccinate + dihydroxyacetone phosphate = quinolinate + phosphate + 2 H2O + H(+) [RHEA:25888]

Sub-pathway: nicotinate D-ribonucleotide from quinolinate
Step 1 of 1: nicotinate-nucleotide diphosphorylase (carboxylating) (EC 2.4.2.19). Genes: A0U92_06065 (A0A1U9KFB0)
  nicotinate beta-D-ribonucleotide + CO2 + diphosphate = quinolinate + 5-phospho-alpha-D-ribose 1-diphosphate + 2 H(+) [RHEA:12733]

Sub-pathway: deamido-NAD(+) from nicotinate D-ribonucleotide
Step 1 of 1: nicotinate-nucleotide adenylyltransferase (EC 2.7.7.18). Genes: nadD (A0U92_10170, A0A1U9KH06)
  nicotinate beta-D-ribonucleotide + ATP + H(+) = deamido-NAD(+) + diphosphate [RHEA:22860]

Sub-pathway: NAD(+) from deamido-NAD(+) (L-Gln route)
Step 1 of 1: NAD(+) synthase (glutamine-hydrolyzing) (EC 6.3.5.1). Genes: nadE (A0U92_01525, A0A1U9KCX5)
  deamido-NAD(+) + L-glutamine + ATP + H2O = L-glutamate + AMP + diphosphate + NAD(+) + H(+) [RHEA:24384]
